Threonine biosynthesis in Petrotoga mobilis SJ95

Genome GCF_000018605.1 (Thermotogota); 2 of 3 orthologous groups present.

- ThrB, Homoserine kinase (COG0083; EC 2.7.1.39): PMOB_RS08125 (WP_012209374.1, 307 aa)
- ThrC, Threonine synthase (COG0498; EC 4.2.3.1): PMOB_RS05925 (WP_012208971.1, 354 aa), PMOB_RS08890 (WP_012209518.1, 421 aa)
Not found in this genome: SrkA (COG2334)
